Pathway: Biosynthesis of various plant secondary metabolites - Sphingopyxis granuli
KEGG pathway sgi00999
Organism: Sphingopyxis granuli (Prokaryotes > Bacteria > Alphaproteobacteria > Sphingopyxis)
Derived from the reference map by orthology, which does not show that the pathway is active here.
Class: Metabolism > Biosynthesis of other secondary metabolites

## Reactions
- L-Methionine => S-Adenosyl-L-methionine. Orthophosphate + Diphosphate + S-Adenosyl-L-methionine <=> ATP + L-Methionine + H2O (R00177, EC 2.5.1.6). Catalysed by S-adenosylmethionine synthetase: metK (SGRAN_3510).
- cis-beta-D-Glucosyl-2-hydroxycinnamate => cis-2-Hydroxycinnamate. cis-beta-D-Glucosyl-2-hydroxycinnamate + H2O <=> cis-2-Hydroxycinnamate + D-Glucose (R04998, EC 3.2.1.21). Catalysed by beta-glucosidase: cbg-1 (SGRAN_1635); beta-glucosidase: SGRAN_4012.
- 3-Dehydroshikimate => 3,5-Dehydroshikimate. 3-Dehydroshikimate + NADP+ <=> 3,5-Dehydroshikimate + NADPH + H+ (R12885, EC 1.1.1.25). Catalysed by shikimate dehydrogenase: aroE (SGRAN_0277).
